MapMan bin: Protein translocation > peroxisome > importomer translocation system > cargo-receptor docking complex > component Pex14
Species: Spirodela polyrhiza
Database: MapMan bin assignment (MapMan store resource 545)
Identifier: 23.4.1.2.2
Parent bin: Protein translocation > peroxisome > importomer translocation system > cargo-receptor docking complex

Genes assigned to this bin (2):
- spipo19g0013300
- spipo9g0046900
